A KEGG organism pathway
Organism: Colwellia psychrerythraea (Prokaryotes > Bacteria > other Gammaproteobacteria > Colwellia)
Projected from a reference pathway through KEGG orthologs, so not all of it need apply to this organism.

Reaction sequence 1
(1) L-Leucine <=> 4-Methyl-2-oxopentanoate. L-Leucine + 2-Oxoglutarate <=> 4-Methyl-2-oxopentanoate + L-Glutamate (R01090, EC 2.6.1.42). Catalysed by branched-chain amino acid aminotransferase: ilvE (CPS_4845).
(2) 4-Methyl-2-oxopentanoate + Enzyme N6-(lipoyl)lysine => [Dihydrolipoyllysine-residue (2-methylpropanoyl)transferase] S-(3-methylbutanoyl)dihydrolipoyllysine. 4-Methyl-2-oxopentanoate + Thiamin diphosphate <=> 3-Methyl-1-hydroxybutyl-ThPP + CO2 (R07601, EC 1.2.4.4). Catalysed by 2-oxoisovalerate dehydrogenase E1 component subunit alpha: CPS_1582; 2-oxoisovalerate dehydrogenase E1 component subunit beta: CPS_1583. Then: 3-Methyl-1-hydroxybutyl-ThPP + Enzyme N6-(lipoyl)lysine <=> [Dihydrolipoyllysine-residue (2-methylpropanoyl)transferase] S-(3-methylbutanoyl)dihydrolipoyllysine + Thiamin diphosphate (R07602, EC 1.2.4.4). Catalysed by 2-oxoisovalerate dehydrogenase E1 component subunit alpha: CPS_1582; 2-oxoisovalerate dehydrogenase E1 component subunit beta: CPS_1583.
(3) [Dihydrolipoyllysine-residue (2-methylpropanoyl)transferase] S-(3-methylbutanoyl)dihydrolipoyllysine => 3-Methylbutanoyl-CoA + Enzyme N6-(dihydrolipoyl)lysine. 3-Methylbutanoyl-CoA + Enzyme N6-(dihydrolipoyl)lysine <=> CoA + [Dihydrolipoyllysine-residue (2-methylpropanoyl)transferase] S-(3-methylbutanoyl)dihydrolipoyllysine (R04097, EC 2.3.1.168). Catalysed by 2-oxoisovalerate dehydrogenase E2 component (dihydrolipoyl transacylase): CPS_1584.
(4) Enzyme N6-(dihydrolipoyl)lysine => Enzyme N6-(lipoyl)lysine. Enzyme N6-(dihydrolipoyl)lysine + NAD+ <=> Enzyme N6-(lipoyl)lysine + NADH + H+ (R07618, EC 1.8.1.4). Catalysed by dihydrolipoyl dehydrogenase: CPS_0826, lpdA (CPS_4805).
(5) From the product of step 3: 3-Methylbutanoyl-CoA => 3-Methylcrotonyl-CoA. 3-Methylbutanoyl-CoA + FAD <=> 3-Methylcrotonyl-CoA + FADH2 (R04095, EC 1.3.8.4). Catalysed by isovaleryl-CoA dehydrogenase: ivd (CPS_1603).
(6) 3-Methylcrotonyl-CoA => 3-Methylglutaconyl-CoA. ATP + 3-Methylcrotonyl-CoA + HCO3- <=> ADP + Orthophosphate + 3-Methylglutaconyl-CoA (R04138, EC 6.4.1.4). Catalysed by 3-methylcrotonyl-CoA carboxylase alpha subunit: mccA (CPS_1600); 3-methylcrotonyl-CoA carboxylase beta subunit: mccB (CPS_1602).
(7) 3-Methylglutaconyl-CoA <=> (S)-3-Hydroxy-3-methylglutaryl-CoA. (S)-3-Hydroxy-3-methylglutaryl-CoA <=> 3-Methylglutaconyl-CoA + H2O (R02085, EC 4.2.1.18). Catalysed by methylglutaconyl-CoA hydratase: CPS_1601.
(8) (S)-3-Hydroxy-3-methylglutaryl-CoA => Acetoacetate. (S)-3-Hydroxy-3-methylglutaryl-CoA <=> Acetyl-CoA + Acetoacetate (R01360, EC 4.1.3.4). Catalysed by hydroxymethylglutaryl-CoA lyase: mvaB (CPS_1599).

Further reactions
  L-Leucine <=> 4-Methyl-2-oxopentanoate. L-Leucine + H2O + NAD+ <=> 4-Methyl-2-oxopentanoate + Ammonia + NADH + H+ (R01088, EC 1.4.1.9). Catalysed by leucine dehydrogenase: CPS_2904.
  3-Methyl-2-oxobutanoic acid + Thiamin diphosphate => 2-Methyl-1-hydroxypropyl-ThPP. 3-Methyl-2-oxobutanoic acid + Thiamin diphosphate <=> 2-Methyl-1-hydroxypropyl-ThPP + CO2 (R07599, EC 1.2.4.4). Catalysed by 2-oxoisovalerate dehydrogenase E1 component subunit alpha: CPS_1582; 2-oxoisovalerate dehydrogenase E1 component subunit beta: CPS_1583.
  2-Methyl-1-hydroxypropyl-ThPP + Enzyme N6-(lipoyl)lysine <=> [Dihydrolipoyllysine-residue (2-methylpropanoyl)transferase] S-(2-methylpropanoyl)dihydrolipoyllysine + Thiamin diphosphate (R07600, EC 1.2.4.4). Catalysed by 2-oxoisovalerate dehydrogenase E1 component subunit alpha: CPS_1582; 2-oxoisovalerate dehydrogenase E1 component subunit beta: CPS_1583.
  (S)-3-Methyl-2-oxopentanoic acid + Thiamin diphosphate => 2-Methyl-1-hydroxybutyl-ThPP. (S)-3-Methyl-2-oxopentanoic acid + Thiamin diphosphate <=> 2-Methyl-1-hydroxybutyl-ThPP + CO2 (R07603, EC 1.2.4.4). Catalysed by 2-oxoisovalerate dehydrogenase E1 component subunit alpha: CPS_1582; 2-oxoisovalerate dehydrogenase E1 component subunit beta: CPS_1583.
  Enzyme N6-(lipoyl)lysine + 2-Methyl-1-hydroxybutyl-ThPP => [Dihydrolipoyllysine-residue (2-methylpropanoyl)transferase] S-(2-methylbutanoyl)dihydrolipoyllysine + Thiamin diphosphate. 2-Methyl-1-hydroxybutyl-ThPP + Enzyme N6-(lipoyl)lysine <=> [Dihydrolipoyllysine-residue (2-methylpropanoyl)transferase] S-(2-methylbutanoyl)dihydrolipoyllysine + Thiamin diphosphate (R07604, EC 1.2.4.4). Catalysed by 2-oxoisovalerate dehydrogenase E1 component subunit alpha: CPS_1582; 2-oxoisovalerate dehydrogenase E1 component subunit beta: CPS_1583.
  [Dihydrolipoyllysine-residue (2-methylpropanoyl)transferase] S-(2-methylbutanoyl)dihydrolipoyllysine => (S)-2-Methylbutanoyl-CoA + Enzyme N6-(dihydrolipoyl)lysine. (S)-2-Methylbutanoyl-CoA + Enzyme N6-(dihydrolipoyl)lysine <=> CoA + [Dihydrolipoyllysine-residue (2-methylpropanoyl)transferase] S-(2-methylbutanoyl)dihydrolipoyllysine (R03174, EC 2.3.1.168). Catalysed by 2-oxoisovalerate dehydrogenase E2 component (dihydrolipoyl transacylase): CPS_1584.
  2-Methylbut-2-enoyl-CoA => (2S,3S)-3-Hydroxy-2-methylbutanoyl-CoA. (2S,3S)-3-Hydroxy-2-methylbutanoyl-CoA <=> 2-Methylbut-2-enoyl-CoA + H2O (R04204, EC 4.2.1.17). Catalysed by 3-hydroxyacyl-CoA dehydrogenase / enoyl-CoA hydratase / 3-hydroxybutyryl-CoA epimerase: fadJ (CPS_3156); 3-hydroxyacyl-CoA dehydrogenase / enoyl-CoA hydratase / 3-hydroxybutyryl-CoA epimerase / enoyl-CoA isomerase: fadB (CPS_0393).
  (2S,3S)-3-Hydroxy-2-methylbutanoyl-CoA <=> 2-Methylacetoacetyl-CoA. (2S,3S)-3-Hydroxy-2-methylbutanoyl-CoA + NAD+ <=> 2-Methylacetoacetyl-CoA + NADH + H+ (R04203, EC 1.1.1.35). Catalysed by 3-hydroxyacyl-CoA dehydrogenase / enoyl-CoA hydratase / 3-hydroxybutyryl-CoA epimerase: fadJ; 3-hydroxyacyl-CoA dehydrogenase / enoyl-CoA hydratase / 3-hydroxybutyryl-CoA epimerase / enoyl-CoA isomerase: fadB.
  2-Methylacetoacetyl-CoA => Propanoyl-CoA + Acetyl-CoA. Propanoyl-CoA + Acetyl-CoA <=> CoA + 2-Methylacetoacetyl-CoA (R00927, EC 2.3.1.16). Catalysed by acetyl-CoA acyltransferase: fadA (CPS_0392), fadI (CPS_3157).
  Acetyl-CoA <=> Acetoacetyl-CoA. 2 Acetyl-CoA <=> CoA + Acetoacetyl-CoA (R00238, EC 2.3.1.16, 2.3.1.9). Catalysed by acetyl-CoA C-acetyltransferase: CPS_1605, CPS_2626; acetyl-CoA acyltransferase: fadA, fadI.
  [Dihydrolipoyllysine-residue (2-methylpropanoyl)transferase] S-(2-methylpropanoyl)dihydrolipoyllysine => 2-Methylpropanoyl-CoA + Enzyme N6-(dihydrolipoyl)lysine. 2-Methylpropanoyl-CoA + Enzyme N6-(dihydrolipoyl)lysine <=> CoA + [Dihydrolipoyllysine-residue (2-methylpropanoyl)transferase] S-(2-methylpropanoyl)dihydrolipoyllysine (R02662, EC 2.3.1.168). Catalysed by 2-oxoisovalerate dehydrogenase E2 component (dihydrolipoyl transacylase): CPS_1584.
  2-Methylprop-2-enoyl-CoA => (S)-3-Hydroxyisobutyryl-CoA. 2-Methylprop-2-enoyl-CoA + H2O <=> (S)-3-Hydroxyisobutyryl-CoA (R04224, EC 4.2.1.17). Catalysed by 3-hydroxyacyl-CoA dehydrogenase / enoyl-CoA hydratase / 3-hydroxybutyryl-CoA epimerase: fadJ; 3-hydroxyacyl-CoA dehydrogenase / enoyl-CoA hydratase / 3-hydroxybutyryl-CoA epimerase / enoyl-CoA isomerase: fadB.
  (S)-3-Hydroxyisobutyrate <=> (S)-Methylmalonate semialdehyde. (S)-3-Hydroxyisobutyrate + NAD+ <=> (S)-Methylmalonate semialdehyde + NADH + H+ (R05066, EC 1.1.1.31). Catalysed by 3-hydroxyisobutyrate dehydrogenase: mmsB (CPS_3424).
  (S)-Methylmalonate semialdehyde => Methylmalonate. (S)-Methylmalonate semialdehyde + NAD+ + H2O <=> Methylmalonate + NADH + H+ (R03869, EC 1.2.1.3). Catalysed by aldehyde dehydrogenase (NAD+): CPS_0387, CPS_4669.
  3-Methylcrotonyl-CoA <=> 3-Hydroxyisovaleryl-CoA. 3-Hydroxyisovaleryl-CoA <=> 3-Methylcrotonyl-CoA + H2O (R04137, EC 4.2.1.17). Catalysed by 3-hydroxyacyl-CoA dehydrogenase / enoyl-CoA hydratase / 3-hydroxybutyryl-CoA epimerase: fadJ; 3-hydroxyacyl-CoA dehydrogenase / enoyl-CoA hydratase / 3-hydroxybutyryl-CoA epimerase / enoyl-CoA isomerase: fadB.
  Acetoacetate <=> Acetoacetyl-CoA. Succinyl-CoA + Acetoacetate <=> Succinate + Acetoacetyl-CoA (R00410, EC 2.8.3.5). Catalysed by 3-oxoacid CoA-transferase subunit A: dxnG (CPS_1598); 3-oxoacid CoA-transferase subunit B: dxnH (CPS_1597).
  L-Valine <=> 3-Methyl-2-oxobutanoic acid. L-Valine + 2-Oxoglutarate <=> 3-Methyl-2-oxobutanoic acid + L-Glutamate (R01214, EC 2.6.1.42). Catalysed by branched-chain amino acid aminotransferase: ilvE.
  L-Valine <=> 3-Methyl-2-oxobutanoic acid. L-Valine + H2O + NAD+ <=> 3-Methyl-2-oxobutanoic acid + Ammonia + NADH + H+ (R01434, EC 1.4.1.9). Catalysed by leucine dehydrogenase: CPS_2904.
  2-Methyl-3-oxopropanoate => Propanoyl-CoA. 2-Methyl-3-oxopropanoate + CoA + NAD+ <=> Propanoyl-CoA + CO2 + NADH + H+ (R00922, EC 1.2.1.27). Catalysed by malonate-semialdehyde dehydrogenase (acetylating) / methylmalonate-semialdehyde dehydrogenase: mmsA1 (CPS_0098), mmsA2 (CPS_1432), mmsA3 (CPS_3423), mmsA4 (CPS_4060).
  L-Isoleucine <=> (S)-3-Methyl-2-oxopentanoic acid. L-Isoleucine + 2-Oxoglutarate <=> (S)-3-Methyl-2-oxopentanoic acid + L-Glutamate (R02199, EC 2.6.1.42). Catalysed by branched-chain amino acid aminotransferase: ilvE.
  L-3-Aminoisobutanoate <=> (S)-Methylmalonate semialdehyde. L-Alanine + (S)-Methylmalonate semialdehyde <=> Pyruvate + L-3-Aminoisobutanoate (R04187, EC 2.6.1.18). Catalysed by beta-alanine--pyruvate transaminase: CPS_0099, CPS_4059.
  L-3-Aminoisobutanoate <=> (S)-Methylmalonate semialdehyde. L-3-Aminoisobutanoate + 2-Oxoglutarate <=> (S)-Methylmalonate semialdehyde + L-Glutamate (R04188, EC 2.6.1.22). Catalysed by 4-aminobutyrate aminotransferase / (S)-3-amino-2-methylpropionate transaminase / 5-aminovalerate transaminase: gabT (CPS_4664).

The pathway described above: Valine, leucine and isoleucine degradation - Colwellia psychrerythraea
KEGG pathway cps00280
Class: Metabolism > Amino acid metabolism

Modules complete in this genome
  Leucine degradation, leucine => acetoacetate + acetyl-CoA (M00036)
